Exchange and demand reactions in Pelobacter seleniigenes DSM 18267
Subsystem of EMBL GEMs Pelobacter seleniigenes DSM 18267, a genome-scale metabolic model of Pelobacter seleniigenes DSM 18267. It holds 144 reactions.

Boundary reactions, extracellular space, both ways: D-Glucose; H2O; H+; 2-Phosphoglycolate; L-Leucine; 3-Hydroxypropanoate; L-alanine-D-glutamate-meso-2,6-diaminoheptanedioate; 4-Hydroxybenzaldehyde; 4-Hydroxy-benzyl alcohol; 4-Hydroxybenzoate; L-Alanine; Chloride; L-alanine-D-glutamate-meso-2,6-diaminoheptanedioate-D-alanine; 6-Phospho-D-gluconate; Acetoacetate; Acetaldehyde; Acetate; Phosphate; Ammonium; Adenine; L-Malate; L-Cysteine; L-Glutamine; Glycine; L-Threonine; N-Acetyl-D-glucosamine(anhydrous)N-Acetylmuramic acid; Fe3+; L-Lysine; Ornithine; L-Aspartate; Potassium; L-Proline; Methanol; Butyrate (n-C4:0); Benzaldehyde; Benzoate; Calcium; Citrate; Magnesium; Mn2+; Co2+; Zinc; Succinate; Formate; Oxalate; CO2; Cu2+; Cu+; O2; L-Glutamate; Decanoate (n-C10:0); Dodecanoate (n-C12:0); D-Lactate; D-Galacturonate; Hexadecanoate (n-C16:0); Hexadecenoate (n-C16:1); Octadecanoate (n-C18:0); Octadecenoate (n-C18:1); Tetradecanoate (n-C14:0); Ethanolamine; Ethanol; H2; Fe2+; Enterochelin; Fe-enterobactin; Folate; D-Fructose; Sn-Glycero-3-phosphocholine; Sn-Glycero-3-phosphoethanolamine; Sn-Glycero-3-phospho-1-inositol; Glycerophosphoserine; D-Galactose; L-Galactonate; D-Galactonate; D Galactarate; D-Galactarate; Galactitol; Reduced glutathione; D-Glucarate; D-Glucuronate; Glycerol 3-phosphate; Glycine betaine; Glycerol 2-phosphate; (R)-Glycerate; Glycolate; Glycerol; 4-Amino-4-deoxy-L-arabinose modified core oligosaccharide lipid A (G. metallireducens, variant 2); Guanine; Hydrogen sulfide; 4-Hydroxyphenylacetate; Hypoxanthine; Hexanoate (n-C6:0); Isocitrate; Indole 3 acetaldehyde; L-Isoleucine; Indole; Myo-Inositol; KDO(2)-lipid IV(A); KDO(2)-lipid (A); Lipoate; L-Lactate; D-Malate; L-Methionine; Molybdate; Undecaprenyl diphosphate; Nitrous oxide; Nitrite; Nitrate; Undecaprenyl diphosphate galactose-rhamnose-mannose-abequose-acetyl; Octanoate (n-C8:0); Phenylacetic acid; Phthiocerol dimycocerosate A (Mtb); (R)-Pantothenate; Propionate (n-C3:0); L-Prolinylglycine; Putrescine; Pyridoxine; Pyruvate; Sulfate; L-Tyrosine; L-Valine; Spermidine; Urea; D-Ribose; Salmochelin-S4-Fe-III; Salmochelin-S4; D-Sorbitol; Sulfur; L-tartrate; Thiamin; Toluene; Trehalose; Tetradecenoate (n-C14:1); Undecaprenyl phosphate; Uracil; Xanthine.

Boundary reactions, cytosol, leaves the system: P-Cresol; 4-Hydroxy-benzyl alcohol; 5'-deoxyribose; Bis-molybdopterin guanine dinucleotide; Heme O; Lipoate (protein bound); Oxamate; Siroheme.